Gut microbiome atlas model msp_1826: D-Glutamine and D-glutamate metabolism
Organism: unclassified Barnesiellaceae (metagenomic species pangenome msp_1826)
4 reactions.
The model file names no subsystems; reactions are grouped by the subsystem or pathway that their identifiers have in BiGG, VMH, KEGG or MetaCyc, so a group may be only a fragment of its pathway.

reaction | equation | compartment | EC | gene rule | PMID
rxn00193: L-Glutamate racemase | L-Glutamate <-> D-Glutamate | cytosol | 5.1.1.3 | - | -
rxn02008: UDP-N-acetylmuramoyl-L-alanine:D-glutamate ligase(ADP-forming) | ATP + D-Glutamate + UDP-N-acetylmuramoyl-L-alanine -> ADP + Phosphate + H+ + UDP-N-acetylmuramoyl-L-alanyl-D-glutamate | cytosol | 6.3.2.9 | - | -
rxn01153: D-Glutamine amidohydrolase | H2O + D-Glutamine -> NH3 + D-Glutamate | cytosol | 3.5.1.2, 3.5.1.35, 3.5.1.38 | - | -
rxn02286: UDP-N-acetylmuramate:L-alanine ligase (ADP-forming) | ATP + L-Alanine + UDP-MurNAc -> ADP + Phosphate + H+ + UDP-N-acetylmuramoyl-L-alanine | cytosol | 6.3.2.8 | - | -